L-arabinose degradation via L-ribulose in Herbidospora galbida

Class: Carbohydrate degradation. Proteins placed by automatic annotation (unreviewed entries).

Sub-pathway: D-xylulose 5-phosphate from L-arabinose (bacterial route)
Step 1 of 3: L-arabinose isomerase (EC 5.3.1.4). Genes: araA (FDA94_09510, A0A4U3MLF8)
  beta-L-arabinopyranose = L-ribulose [RHEA:14821]
Step 2 of 3: ribulokinase (EC 2.7.1.16). Genes: araB (FDA94_09500, A0A4U3MJE6)
  L-ribulose + ATP = L-ribulose 5-phosphate + ADP + H(+) [RHEA:22072]
